neurocirculatory asthenia
Mus musculus, Rat Genome Database disease ontology annotations

A somatoform disorder that involves heart disease symptoms without any identifiable physiological abnormalities.

Identifier: DOID:11569
Synonyms: cardiac neuroses; cardiac neurosis; cardiovascular malfunction arising from mental factors; cardiovascular neurosis; Da Costa's syndrome; Effort Syndrome
Parent terms: is a anxiety disorder; is a somatoform disorder
Child terms with annotated genes: Orthostatic Intolerance (15)
Evidence codes: ISO sequence orthology

Genes annotated directly (1):
- Slc6a2 (solute carrier family 6 (neurotransmitter transporter, noradrenalin), member 2): ISO PMID:10684912; ISO from ClinVar PMID:25741868

Further genes annotated to more specific terms (14):
Casq2 Abcb1a Dbh Hspa5 Gnas mt-Nd2 Ryr1 Cyb561 Nppb Vcp Gnb3 Oprm1 Oprd1 Col4a1
